Organism: Opisthorchis viverrini. Proteins placed by automatic annotation (unreviewed entries).

Member: alpha-1,3-mannosyl-glycoprotein 2-beta-N-acetylglucosaminyltransferase (EC 2.4.1.101). Genes: T265_13021 (A0A075A6D9), T265_13020 (A0A075AI79), X801_10428 (A0A1S8WH67), X801_07086 (A0A1S8WS29)
  N(4)-(alpha-D-Man-(1->3)-[alpha-D-Man-(1->3)-[alpha-D-Man-(1->6)]-alpha-D-Man-(1->6)]-beta-D-Man-(1->4)-beta-D-GlcNAc-(1->4)-beta-D-GlcNAc)-L-asparaginyl-[protein] (N-glucan mannose isomer 5A1,2) + UDP-N-acetyl-alpha-D-glucosamine = N(4)-{beta-D-GlcNAc-(1->2)-alpha-D-Man-(1->3)-[alpha-D-Man-(1->3)-[alpha-D-Man-(1->6)]-alpha-D-Man-(1->6)]-beta-D-Man-(1->4)-beta-D-GlcNAc-(1->4)-beta-D-GlcNAc}-L-asparaginyl-[protein] + UDP + H(+) [RHEA:11456]
Member: alpha-1,6-mannosyl-glycoprotein 2-beta-N-acetylglucosaminyltransferase (EC 2.4.1.143). Genes: T265_13839 (A0A074ZN81)
  an N(4)-{beta-D-GlcNAc-(1->2)-alpha-D-Man-(1->3)-[alpha-D-Man-(1->6)]-beta-D-Man-(1->4)-beta-D-GlcNAc-(1->4)-beta-D-GlcNAc}-L-asparaginyl-[protein] + UDP-N-acetyl-alpha-D-glucosamine = N(4)-{beta-D-GlcNAc-(1->2)-alpha-D-Man-(1->3)-[beta-D-GlcNAc-(1->2)-alpha-D-Man-(1->6)]-beta-D-Man-(1->4)-beta-D-GlcNAc-(1->4)-beta-D-GlcNAc}-L-asparaginyl-[protein] + UDP + H(+) [RHEA:12941]
Member: UDP-N-acetylglucosamine--dolichyl-phosphate N-acetylglucosaminephosphotransferase (EC 2.7.8.15). Genes: T265_01485 (A0A075A9K0), X801_00848 (A0A1S8X955), X801_00847 (A0A1S8X9Z9)
  a di-trans,poly-cis-dolichyl phosphate + UDP-N-acetyl-alpha-D-glucosamine = an N-acetyl-alpha-D-glucosaminyl-diphospho-di-trans,poly-cis-dolichol + UMP [RHEA:13289]
Member: alpha-1,6-mannosyl-glycoprotein 6-beta-N-acetylglucosaminyltransferase (EC 2.4.1.155). Genes: T265_04727 (A0A074ZM09), T265_04474 (A0A074ZN17), T265_04472 (A0A074ZZR3), X801_07645 (A0A1S8WPU4), X801_07646 (A0A1S8WQ74), X801_02998 (A0A1S8X329)
  N(4)-{beta-D-GlcNAc-(1->2)-[beta-D-GlcNAc-(1->4)]-alpha-D-Man-(1->3)-[beta-D-GlcNAc-(1->2)-alpha-D-Man-(1->6)]-beta-D-Man-(1->4)-beta-D-GlcNAc-(1->4)-beta-D-GlcNAc}-L-asparaginyl-[protein] + UDP-N-acetyl-alpha-D-glucosamine = N(4)-{beta-D-GlcNAc-(1->2)-[beta-D-GlcNAc-(1->4)]-alpha-D-Man-(1->3)-[beta-D-GlcNAc-(1->2)-[beta-D-GlcNAc-(1->6)]-alpha-D-Man-(1->6)]-beta-D-Man-(1->4)-beta-D-GlcNAc-(1->4)-beta-D-GlcNAc}-L-asparaginyl-[protein] + UDP + H(+) [RHEA:16921]
Member: dolichyl-phosphate beta-D-mannosyltransferase (EC 2.4.1.83). Genes: T265_08190 (A0A074ZAA1)
  a di-trans,poly-cis-dolichyl phosphate + GDP-alpha-D-mannose = a di-trans,poly-cis-dolichyl beta-D-mannosyl phosphate + GDP [RHEA:21184]
Member: dolichyl-diphosphooligosaccharide--protein glycotransferase (EC 2.4.99.18). Genes: T265_11205 (A0A074ZAF0), T265_05889 (A0A074ZI45), T265_13897 (A0A074ZMJ2), X801_09376 (A0A1S8WK63), X801_09375 (A0A1S8WK67), X801_09377 (A0A1S8WK83), X801_01699 (A0A1S8X6N0)
  a di-trans,poly-cis-dolichyl diphosphooligosaccharide + L-asparaginyl-[protein] = N(4)-(oligosaccharide-(1->4)-N-acetyl-beta-D-glucosaminyl-(1->4)-N-acetyl-beta-D-glucosaminyl)-L-asparaginyl-[protein] + a di-trans,poly-cis-dolichyl diphosphate + H(+) [RHEA:22980]
Member: galactosylgalactosylxylosylprotein 3-beta-glucuronosyltransferase (EC 2.4.1.135). Genes: T265_10612 (A0A074ZCN0)
  3-O-(beta-D-galactosyl-(1->3)-beta-D-galactosyl-(1->4)-beta-D-xylosyl)-L-seryl-[protein] + UDP-alpha-D-glucuronate = 3-O-(beta-D-GlcA-(1->3)-beta-D-Gal-(1->3)-beta-D-Gal-(1->4)-beta-D-Xyl)-L-seryl-[protein] + UDP + H(+) [RHEA:24168]
Member: GDP-Man:Man2GlcNAc2-PP-dolichol alpha-1,6-mannosyltransferase (EC 2.4.1.257); GDP-Man:Man1GlcNAc2-PP-dolichol alpha-1,3-mannosyltransferase (EC 2.4.1.132). Genes: T265_04788 (A0A074ZR84)
  an alpha-D-Man-(1->3)-beta-D-Man-(1->4)-beta-D-GlcNAc-(1->4)-alpha-D-GlcNAc-diphospho-di-trans,poly-cis-dolichol + GDP-alpha-D-mannose = an alpha-D-Man-(1->3)-[alpha-D-Man-(1->6)]-beta-D-Man-(1->4)-beta-D-GlcNAc-(1->4)-alpha-D-GlcNAc-diphospho-di-trans,poly-cis-dolichol + GDP + H(+) [RHEA:29519]
  a beta-D-Man-(1->4)-beta-D-GlcNAc-(1->4)-alpha-D-GlcNAc-diphospho-di-trans,poly-cis-dolichol + GDP-alpha-D-mannose = an alpha-D-Man-(1->3)-beta-D-Man-(1->4)-beta-D-GlcNAc-(1->4)-alpha-D-GlcNAc-diphospho-di-trans,poly-cis-dolichol + GDP + H(+) [RHEA:29515]
Member: dolichyl-P-Man:Man7GlcNAc2-PP-dolichol alpha-1,6-mannosyltransferase (EC 2.4.1.260). Genes: T265_07001 (A0A074ZIB7)
  an alpha-D-Man-(1->2)-alpha-D-Man-(1->2)-alpha-D-Man-(1->3)-[alpha-D-Man-(1->2)-alpha-D-Man-(1->3)-alpha-D-Man-(1->6)]-beta-D-Man-(1->4)-beta-D-GlcNAc-(1->4)-alpha-D-GlcNAc-diphospho-di-trans,poly-cis-dolichol + a di-trans,poly-cis-dolichyl beta-D-mannosyl phosphate = an alpha-D-Man-(1->2)-alpha-D-Man-(1->2)-alpha-D-Man-(1->3)-[alpha-D-Man-(1->2)-alpha-D-Man-(1->3)-[alpha-D-Man-(1->6)]-alpha-D-Man-(1->6)]-beta-D-Man-(1->4)-beta-D-GlcNAc-(1->4)-alpha-D-GlcNAc-diphospho-di-trans,poly-cis-dolichol + a di-trans,poly-cis-dolichyl phosphate + H(+) [RHEA:29535]
Member. Genes: T265_00067 (A0A075ADH5), X801_01795 (A0A1S8X6F4)
  N(4)-(alpha-D-Man-(1->2)-alpha-D-Man-(1->2)-alpha-D-Man-(1->3)-[alpha-D-Man-(1->2)-alpha-D-Man-(1->3)-[alpha-D-Man-(1->2)-alpha-D-Man-(1->6)]-alpha-D-Man-(1->6)]-beta-D-Man-(1->4)-beta-D-GlcNAc-(1->4)-beta-D-GlcNAc)-L-asparaginyl-[protein] (N-glucan mannose isomer 9A1,2,3B1,2,3) + UDP-alpha-D-glucose = N(4)-(alpha-D-Glc-(1->3)-alpha-D-Man-(1->2)-alpha-D-Man-(1->2)-alpha-D-Man-(1->3)-[alpha-D-Man-(1->2)-alpha-D-Man-(1->3)-[alpha-D-Man-(1->2)-alpha-D-Man-(1->6)]-alpha-D-Man-(1->6)]-beta-D-Man-(1->4)-beta-D-GlcNAc-(1->4)-beta-D-GlcNAc)-L-asparaginyl-[protein] + UDP + H(+) [RHEA:61304]
Member: polyprenal reductase (EC 1.3.1.94). Genes: T265_11435 (A0A074ZXG7), X801_03362 (A0A1S8X210)
  a di-trans,poly-cis-dolichal + NADP(+) = a di-trans,poly-cis-polyprenal + NADPH + H(+) [RHEA:80727]
Other members. Genes: T265_11152 (A0A074YZP3), T265_09073 (A0A074Z769), T265_10187 (A0A074Z7D9), T265_09263 (A0A074ZAZ2), T265_14975 (A0A074ZFD6), T265_14248 (A0A074ZHM9), T265_04698 (A0A074ZM56), T265_13860 (A0A074ZMV3), T265_05578 (A0A074ZNH7), T265_13351 (A0A074ZQR2), T265_03525 (A0A074ZS26), T265_13544 (A0A074ZS32), T265_02671 (A0A074ZU38), T265_02855 (A0A074ZUL8), T265_02347 (A0A074ZVE7), T265_02856 (A0A074ZXW7), T265_03047 (A0A075A4R6), T265_13123 (A0A075A531), T265_00032 (A0A075A744), T265_08784 (A0A075A781), T265_04748 (A0A075AG67), T265_03502 (A0A075AHK1), T265_02673 (A0A075AI45), X801_10430 (A0A1S8WH64), X801_10323 (A0A1S8WHY8), X801_09832 (A0A1S8WIV8), X801_08950 (A0A1S8WLB7), X801_08051 (A0A1S8WNV6), X801_07870 (A0A1S8WPC5), X801_07378 (A0A1S8WQW5), X801_07048 (A0A1S8WRI5), X801_06366 (A0A1S8WTV2), X801_05783 (A0A1S8WVK4), X801_05367 (A0A1S8WWK4), X801_05076 (A0A1S8WX82), X801_04742 (A0A1S8WY75), X801_04406 (A0A1S8WZ55), X801_04415 (A0A1S8WZ75), X801_04358 (A0A1S8WZD4), X801_03406 (A0A1S8X1W5), X801_03015 (A0A1S8X2Y8), X801_02338 (A0A1S8X4W4), X801_02055 (A0A1S8X5W9), X801_01911 (A0A1S8X638), X801_01912 (A0A1S8X696), X801_01688 (A0A1S8X6U6)

Pathway: protein glycosylation (protein modification) in Opisthorchis viverrini.
